AGORA2 Staphylococcus capitis SK14, a genome-scale metabolic model of Staphylococcus capitis SK14: subsystems with one or two reactions

- 1-Hydroxy-2-naphthoate + 2 H+ + NADH + O2 → 1,2-Naphthalenediol + CO2 + H2O + NAD+ in the cytosol. Salicylate hydroxylase (EC 1.14.13.1), encoded by STACA0001_RS01555.
- H+ + NADH + O2 + Salicylic acid, o-Hydroxybenzoic acid → Catechol + CO2 + H2O + NAD+ in the cytosol. salicylate,NADH:oxygen oxidoreductase (1-hydroxylating, decarboxylating) (EC 1.14.13.1), encoded by STACA0001_RS01555.
Subsystem: Polycyclic aromatic hydrocarbon degradation

- 2-Hydroxymuconate ⇌ 4-Oxalocrotonate in the cytosol. 4-oxalocrotonate tautomerase (EC 5.3.2.6), encoded by WP_002433883.1 or STACA0001_RS04505.
- 2-Carboxy-2,5-dihydro-5-oxofuran-2-acetate + H+ → 5-Oxo-4,5-dihydrofuran-2-acetate + CO2 in the cytosol. 4-carboxymuconolactone decarboxylase (EC 4.1.1.44), encoded by WP_002433850.1.
Subsystem: Benzoate degradation

- 2-Oxocarboxylate + D-arginine ⇌ 5-Guanidino-2-oxopentanoate + D-Amino acid + H+ in the cytosol. D-Arginine:2-oxoglutarate aminotransferase, encoded by WP_002434747.1.
- 2-Oxocarboxylate + D-ornithinium(1+) ⇌ 5-amino-2-oxopentanoic acid + D-Amino acid + H+ in the cytosol. D-Ornithine:2-oxoglutarate aminotransferase, encoded by WP_002434747.1.
Subsystem: D-Arginine and D-ornithine metabolism

- (Hydroxymethylphenyl)succinyl-CoA + NAD+ ⇌ Benzoylsuccinyl-CoA + H+ + NADH in the cytosol. (3S)-3-Hydroxyacyl-CoA:NAD+ oxidoreductase, encoded by WP_002432345.1 or STACA0001_RS01305.
- 4-Methylmuconolactone ⇌ 3-Methylmuconolactone in the cytosol. 4-Carboxymethyl-4-methylbut-2-en-1,4-olide methylmutase, encoded by WP_002435312.1.
Subsystem: Toluene degradation

- 4-nitrophenyl phosphate(2-) + H2O → H+ + phosphate + 4-Hydroxynitrobenzene, p-Nitrophenol in the cytosol. 4-Nitrophenyl phosphate phosphohydrolase (EC 3.1.3.1, 3.1.3.2, 3.1.3.41), encoded by WP_002432789.1 or STACA0001_RS09890 or WP_002436173.1.
- Benzamide + H2O → benzoate + Ammonium in the cytosol. Acylamide aminohydrolase (EC 3.5.1.4), encoded by STACA0001_RS07370 or STACA0001_RS11805.
Subsystem: Aminobenzoate degradation

- formaldehyde + D-ribulose 5-phosphate(2-) ⇌ D-arabino-6-Phospho-hex-3-ulose in the cytosol. D-arabino-3-Hexulose 6-phosphate formaldehyde-lyase (EC 4.1.2.43), encoded by STACA0001_RS03900.
- D-arabino-6-Phospho-hex-3-ulose ⇌ D-Fructose 6-phosphate in the cytosol. 6-phospho-3-hexuloisomerase (EC 5.3.1.27), encoded by STACA0001_RS03895.
Subsystem: Methane metabolism

- Apigenin 7-O-beta-D-glucoside + UDP-apiose ⇌ Apigenin 7-O-[beta-D-apiosyl-(1->2)-beta-D-glucoside] + H+ + UDP in the cytosol. UDP-apiose:apigenin 7-O-beta-D-glucoside 2-O-beta-D-apiofuranosyltransferase, encoded by STACA0001_RS09625.
- H2O + Sucrose → D-Fructose + D-glucose in the cytosol. sucrose hydrolyzing enzyme (EC 3.2.1.26), encoded by WP_002433835.1.
Subsystem: Plant polysaccharide degradation

- Acetyl-CoA + cortisol ⇌ CoA + Hydrocortisone acetate in the cytosol. Acetyl-CoA:cortisol O-acetyltransferase, encoded by WP_002433396.1.
- 25(S)-trihydroxycoprostanoyl-CoA + NAD+ ⇌ 3a,7a-Dihydroxy-5b-24-oxocholestanoyl-CoA + H+ + NADH in the cytosol. 3alpha,7alpha,24-trihydroxy-5beta-cholestanoyl-CoA oxidoreductase (NAD), encoded by STACA0001_RS01305 or WP_002432345.1.
Subsystem: Steroid metabolism

- CMP-N-acetyl-beta-neuraminate(2-) + alpha-N-acetylneuraminosyl-(2->3)-beta-D-galactosyl-(1->4)-beta-D-glucosylceramide(1-) ⇌ CMP + GD3 + H+ in the cytosol. CMP-N-acetylneuraminate:alpha-N-acetylneuraminyl-2,3-beta-D-galactoside alpha-2,8-N-acetylneuraminyltransferase, encoded by STACA0001_RS05235.
- alpha-N-Acetylneuraminyl-2,3-beta-D-galactosyl-R + CMP-N-acetyl-beta-neuraminate(2-) ⇌ alpha-N-Acetylneuraminyl-2,8-alpha-N-acetylneuraminyl-2,3-beta-D- galactosyl-R + CMP + H+ in the cytosol. CMP-N-acetylneuraminate:alpha-N-acetylneuraminyl-2,3-beta-D-galactoside alpha-2,8-N-acetylneuraminyltransferase, encoded by STACA0001_RS05235.
Subsystem: N-glycan degradation

- 17-O-Acetylnorajmaline + NADP+ ⇌ 1,2-Dihydrovomilenine + 2 H+ + NADPH in the cytosol. 17-O-acetylnorajmaline:NADP+ oxidoreductase, encoded by WP_002436226.1.
Subsystem: Indole alkaloid biosynthesis

- Biuret + H2O ⇌ Allophanate + Ammonium in the cytosol. biuret amidohydrolase, encoded by WP_002435193.1 or STACA0001_RS08240 or WP_002435394.1 or STACA0001_RS07925.
- Biuret + H2O + H+ ⇌ CO2 + Ammonium + Urea in the cytosol. Biuret amidohydrolase, encoded by STACA0001_RS08240 or WP_002435193.1 or STACA0001_RS07925 or WP_002435394.1.
Subsystem: Atrazine degradation

- (3S)-Citryl-CoA ⇌ Acetyl-CoA + H+ + Oxaloacetate in the cytosol. (3S)-citryl-CoA oxaloacetate-lyase (acetyl-CoA-forming), encoded by WP_002433444.1 or STACA0001_RS03165.
- 2-Oxobutanoate + CO2 ⇌ H+ + Methyloxaloacetate in the cytosol. methyloxaloacetate carboxy-lyase (2-oxobutanoate-forming), encoded by STACA0001_RS03790 or WP_002433277.1.
Subsystem: C5-branched dibasic acid metabolism

- 4 H+ [cytosol] + 0.5 O2 [cytosol] + Ubiquinol-8 [cytosol] → H2O [cytosol] + 4 H+ [extracellular space] + Ubiquinone-8 [cytosol]. Cytochrome Cbb3 oxidase (Ubiquinol) (EC 1.10.3.10), encoded by 553212.3.1669_12.peg or 553212.3.1670_11.peg or 553212.3.1671_9.peg or 553212.3.1672_10.peg.
- H2O + Diphosphate → H+ + 2 phosphate in the cytosol. Inorganic Diphosphatase (EC 3.6.1.1), encoded by WP_002435938.1 or STACA0001_RS09310.
Subsystem: Oxidative phosphorylation

- 2,3-Dimethylmalate ⇌ Propionate + Pyruvate in the cytosol. 2,3-Dimethylmalate pyruvate-lyase, encoded by WP_002435362.1.
- Methylitaconate ⇌ 2,3-Dimethylmaleate in the cytosol. Methylitaconate delta2-delta3-isomerase, encoded by WP_002432527.1.
Subsystem: Nicotine degradation

- L-Glutamyl-tRNA(Glu) + H+ + NADPH → L-Glutamate 1-semialdehyde + NADP+ + tRNA (Glu) in the cytosol. glutamyl-tRNA reductase (EC 1.2.1.70), encoded by STACA0001_RS09510 or WP_002436001.1.
- ATP + L-glutamate + tRNA (Glu) → AMP + L-Glutamyl-tRNA(Glu) + Diphosphate in the cytosol. Glutamyl-tRNA synthetase (EC 6.1.1.17), encoded by STACA0001_RS04115.
Subsystem: tRNA Charging

- H2O + NAD+ + trans-Citral ⇌ Geranic acid + 2 H+ + NADH in the cytosol. geranial:NAD+ oxidoreductase, encoded by STACA0001_RS04650 or WP_002433698.1.
- 3-Hydroxy-5-methylhex-4-enoyl-CoA + NAD+ ⇌ 5-Methyl-3-oxo-4-hexenoyl-CoA + H+ + NADH in the cytosol. 3-hydroxy-5-methylhex-4-enoyl-CoA:NAD+ oxidoreductase, encoded by STACA0001_RS01305 or WP_002432345.1.
Subsystem: Geraniol degradation

- 5(S)-HPETE(1-) + 2 Reduced glutathione → 5(S)-HETE + Oxidized glutathione + H2O in the cytosol. Glutathione Peroxidase (EC 1.11.1.9), encoded by WP_002433669.1 or WP_002436222.1.
Subsystem: Arachidonic acid metabolism

- H2O + Isochorismate → 2,3-Dihydro-2,3-dihydroxybenzoate + Pyruvate in the cytosol. isochorismatase (EC 3.3.2.1), encoded by WP_002435937.1 or WP_002436377.1 or STACA0001_RS10365.
Subsystem: Biosynthesis of siderophore group nonribosomal peptides

- CTP + 3-Deoxy-D-manno-2-octulosonate → CMP-3-deoxy-D-manno-octulosonate + Diphosphate in the cytosol. 3-deoxy-manno-octulosonate cytidylyltransferase (EC 2.7.7.38), encoded by STACA0001_RS10195 or WP_002436308.1.
Subsystem: Lipopolysaccharide biosynthesis

- L-cysteate(1-) + H+ → CO2 + Taurine in the cytosol. 3-Sulfoalanine Carboxy-Lyase (EC 4.1.1.15, 4.1.1.29), encoded by STACA0001_RS11250.
- L-arginine + Taurine ⇌ Ornithine + Taurocyamine in the cytosol. L-arginine:taurine amidinotransferase, encoded by WP_002434689.1 or STACA0001_RS06740.
Subsystem: Taurine and hypotaurine metabolism

- L-gulono-1,4-lactone + H2O ⇌ L-gulonate + H+ in the cytosol. L-Gulono-1,4-lactone lactonohydrolase, encoded by WP_002436815.1.
Subsystem: Ascorbate and aldarate metabolism

- Protein serine ⇌ [Protein]-D-serine in the cytosol. [Protein]-L-serine epimerase, encoded by STACA0001_RS07690 or WP_002435221.1.
- ATP + Protein histidine → ADP + H+ + Protein N-pros-phosphohistidine in the cytosol. ATP:protein-L-histidine N(pi)-phosphotransferase, encoded by STACA0001_RS06415 or WP_002434682.1.
Subsystem: Histone phosphorylation

- cis-2-Methyl-5-isopropylhexa-2,5-dienal + H2O + NAD+ ⇌ cis-2-Methyl-5-isopropylhexa-2,5-dienoic acid + 2 H+ + NADH in the cytosol. cis-2-Methyl-5-isopropylhexa-2,5-dienal dehydrogenase, encoded by WP_002433698.1 or STACA0001_RS04650.
- H2O + NAD+ + trans-2-Methyl-5-isopropylhexa-2,5-dienal ⇌ 2 H+ + NADH + trans-2-Methyl-5-isopropylhexa-2,5-dienoic acid in the cytosol. trans-2-Methyl-5-isopropylhexa-2,5-dienal dehydrogenase, encoded by STACA0001_RS04650 or WP_002433698.1.
Subsystem: Limonene and pinene degradation

- NADH + 2 Nitric oxide + 2 O2 → H+ + NAD+ + 2 Nitrate in the cytosol. nitric oxide dioxygenase (EC 1.14.12.17), encoded by 553212.3.1667_87.peg.
- NADPH + 2 Nitric oxide + 2 O2 → H+ + NADP+ + 2 Nitrate in the cytosol. nitric oxide dioxygenase (EC 1.14.12.17), encoded by 553212.3.1667_87.peg.
Subsystem: Nitrogen metabolism

- (Z)-Phenylacetaldehyde oxime ⇌ Benzyl cyanide + H2O in the cytosol. (Z)-phenylacetaldehyde-oxime hydro-lyase, encoded by WP_002433881.1 or WP_002432510.1 or STACA0001_RS08595 or WP_002435792.1.
Subsystem: Cyanoamino acid metabolism

- ATP + Lipoate ⇌ lipoyl-AMP(1-) + Diphosphate in the cytosol. RE1944 (EC 2.3.1.65), encoded by STACA0001_RS02185.
Subsystem: Lipoate metabolism

- 1,2-Dehydroreticulinium + NADPH ⇌ NADP+ + (R)-Reticuline in the cytosol. (R)-reticuline:NADP+ oxidoreductase, encoded by WP_002436367.1.
- S-Adenosyl-L-methionine + Phospholipid olefinic fatty acid ⇌ S-Adenosyl-L-homocysteine + H+ + Phospholipid methylene fatty acid in the cytosol. S-Adenosyl-L-methionine:unsaturated-phospholipid methyltransferase, encoded by STACA0001_RS05030.
Subsystem: Isoquinoline alkaloid biosynthesis

- ATP + Dephospho-CoA + H+ ⇌ Adenine + 2-(5-triphosphoribosyl)-3-dephospho-CoA in the cytosol. triphosphoribosyl-dephospho-CoA synthase, encoded by STACA0001_RS07845 or WP_002435776.1 or STACA0001_RS08765.
- H2O + Peptide-L-methionine + Oxidized thioredoxin ⇌ Peptide-L-methionine (R)-S-oxide + Reduced thioredoxin in the cytosol. Peptide-methionine thioredoxin-disulfide S-oxidoreductase, encoded by STACA0001_RS04840.
Subsystem: Others

- NAD+ + 5beta-cholestane-3alpha,7alpha,26-triol ⇌ H+ + NADH + 3alpha,7alpha-dihydroxy-5beta-cholestan-26-al in the cytosol. Alcohol Dehydrogenase Bile Acid Biosynthesis, encoded by WP_002432801.1 or WP_002432333.1.
Subsystem: Bile acid synthesis